Organism: Musa acuminata

Inferred computationally, by protein orthology, from the curated rice pathway; names of forms and residue numbers follow that pathway's proteins.

Steps (the source gives no order; links and order are inferred where one step's product is used by another):

Reaction 1: Recruitment of DNA2 endonuclease
Reaction: Processive complex:Okazaki fragment:Flap:RPA heterotrimer + Ma05_g12340 => Processive complex:Okazaki fragment:Flap:RPA heterotrimer:DNA2
Location: nucleoplasm
Where:
  Processive complex:Okazaki fragment:Flap:RPA heterotrimer = complex of Processive complex:Okazaki fragment:Flap, RPA-C
  Processive complex:Okazaki fragment:Flap = complex of Processive complex:Okazaki fragment, Flap
  Processive complex:Okazaki fragment = complex of Processive complex, Okazaki fragment
  Processive complex = complex of DNA polymerase delta tetramer, RNA primer:DNA primer:origin duplex:PCNA homotrimer
  DNA polymerase delta tetramer = complex of Ma03_g02710, Ma11_g20700, Ma06_g16220, Ghost homologue of POLD4
  RNA primer:DNA primer:origin duplex:PCNA homotrimer = complex of RNA primer:origin duplex:DNA primer, PCNA homotrimer
  RNA primer:origin duplex:DNA primer = complex of DNA primer, RNA primer:origin duplex:DNA polymerase alpha:primase complex
  RNA primer:origin duplex:DNA polymerase alpha:primase complex = complex of RNA primer, origin of replication, DNA polymerase alpha:primase
  DNA polymerase alpha:primase = complex of Ma03_g23560, Ma03_g17950, Ghost homologue of POLA3, Ghost homologue of POLA4
  PCNA homotrimer = complex of 3 Ma10_g14040
  RPA-C = complex of Ma00_g02630, Ghost homologue of RPA1C, Ghost homologue of RPA2C
  Processive complex:Okazaki fragment:Flap:RPA heterotrimer:DNA2 = complex of Processive complex:Okazaki fragment:Flap:RPA heterotrimer, Ma05_g12340
Followed by: step 2

Reaction 2: Removal of RNA primer and dissociation of RPA and DNA2
Reaction: Processive complex:Okazaki fragment:Flap:RPA heterotrimer:DNA2 => Processive complex:Okazaki fragment:Remaining flap + RPA-C + Ma05_g12340 + AMP + CMP + GMP + UMP
Location: nucleoplasm
Where:
  Processive complex:Okazaki fragment:Remaining flap = complex of Okazaki fragment, Remaining Flap, origin of replication, PCNA homotrimer, DNA polymerase delta tetramer
  CMP = cytidine 5'-monophosphate(2-)
  GMP = guanosine 5'-monophosphate(2-)
  UMP = uridine 5'-monophosphate(2-)
Followed by: step 1, step 3

Reaction 3: Removal of remaining Flap
Reaction: Processive complex:Okazaki fragment:Remaining flap => Processive complex:nicked DNA from adjacent Okazaki fragments
Location: nucleoplasm
Catalysed by: Homologues of FEN1A, 5'-flap endonuclease activity
Where:
  Processive complex:nicked DNA from adjacent Okazaki fragments = complex of origin of replication, PCNA homotrimer, DNA polymerase delta tetramer, Okazaki fragment minus Flap
  Homologues of FEN1A = any of FEN1

Reaction 4: Joining of adjacent Okazaki fragments
Reaction: Okazaki fragment => ligated okazaki fragment
Location: nucleoplasm
Catalysed by: Ma04_g22700, DNA ligase activity (EC 6.5.1)

Genes (10): FEN1, Ma00_g02630, Ma03_g02710, Ma03_g17950, Ma03_g23560, Ma04_g22700, Ma05_g12340, Ma06_g16220, Ma10_g14040, Ma11_g20700

These steps make up the pathway: Maturation
Plant Reactome R-MAC-9675782

Part of: Synthesis of DNA